Fatty acid synthesis in Campylobacter ureolyticus CIT007
Subsystem of AGORA2 Campylobacter ureolyticus CIT007, a genome-scale metabolic model of Campylobacter ureolyticus CIT007, version 2.01. It holds 102 reactions and 7 genes.

1. enoyl-[acyl-carrier-protein] reductase (NADH) (n-C10:0), EC 1.3.1.9
   proton + Nicotinamide adenine dinucleotide - reduced + trans-Dec-2-enoyl-[acyl-carrier protein] → Decanoyl-ACP (n-C10:0ACP) + Nicotinamide adenine dinucleotide  (cytosol)
   Genes: Campylobacter_ureolyticus_CIT007__.RAST.CDS.918

2. 3-oxoacyl-[acyl-carrier-protein] synthase (n-C12:0), EC 2.3.1.41
   Decanoyl-ACP (n-C10:0ACP) + proton + Malonyl-[acyl-carrier protein] → 3-Oxododecanoyl-[acyl-carrier protein] + acyl carrier protein + Carbon dioxide  (cytosol)
   Genes: Campylobacter_ureolyticus_CIT007__.RAST.CDS.1309 and Campylobacter_ureolyticus_CIT007__.RAST.CDS.1306

3. 3-oxoacyl-[acyl-carrier-protein] reductase (n-C12:0), EC 1.1.1.100
   3-Oxododecanoyl-[acyl-carrier protein] + proton + Nicotinamide adenine dinucleotide phosphate - reduced ⇌ (R)-3-Hydroxydodecanoyl-[acyl-carrier protein] + Nicotinamide adenine dinucleotide phosphate  (cytosol)
   Genes: Campylobacter_ureolyticus_CIT007__.RAST.CDS.1274 or Campylobacter_ureolyticus_CIT007__.RAST.CDS.153 or Campylobacter_ureolyticus_CIT007__.RAST.CDS.1307

4. Fatty-acyl-ACP synthase (n-C14:0ACP), reversed
   acyl carrier protein + Carbon dioxide + Water + Myristoyl-ACP (n-C14:0ACP) + 2 Nicotinamide adenine dinucleotide phosphate → Dodecanoyl-ACP (n-C12:0ACP) + 3 proton + Malonyl-[acyl-carrier protein] + 2 Nicotinamide adenine dinucleotide phosphate - reduced  (cytosol)

5. 3-oxoacyl-[acyl-carrier-protein] synthase (n-C14:0), EC 2.3.1.41
   Dodecanoyl-ACP (n-C12:0ACP) + proton + Malonyl-[acyl-carrier protein] → 3-Oxotetradecanoyl-[acyl-carrier protein] + acyl carrier protein + Carbon dioxide  (cytosol)
   Genes: Campylobacter_ureolyticus_CIT007__.RAST.CDS.1309 and Campylobacter_ureolyticus_CIT007__.RAST.CDS.1306

6. 3-oxoacyl-[acyl-carrier-protein] reductase (n-C14:0), EC 1.1.1.100
   3-Oxotetradecanoyl-[acyl-carrier protein] + proton + Nicotinamide adenine dinucleotide phosphate - reduced ⇌ (R)-3-Hydroxytetradecanoyl-[acyl-carrier protein] + Nicotinamide adenine dinucleotide phosphate  (cytosol)
   Genes: Campylobacter_ureolyticus_CIT007__.RAST.CDS.1307 or Campylobacter_ureolyticus_CIT007__.RAST.CDS.153 or Campylobacter_ureolyticus_CIT007__.RAST.CDS.1274

7. 3-oxoacyl-[acyl-carrier-protein] synthase (n-C10:0), EC 2.3.1.41
   proton + Malonyl-[acyl-carrier protein] + Octanoyl-ACP (n-C8:0ACP) → 3-Oxodecanoyl-[acyl-carrier protein] + acyl carrier protein + Carbon dioxide  (cytosol)
   Genes: Campylobacter_ureolyticus_CIT007__.RAST.CDS.1309 and Campylobacter_ureolyticus_CIT007__.RAST.CDS.1306

8. 3-oxoacyl-[acyl-carrier-protein] reductase (n-C10:0), EC 1.1.1.100
   3-Oxodecanoyl-[acyl-carrier protein] + proton + Nicotinamide adenine dinucleotide phosphate - reduced ⇌ (R)-3-Hydroxydecanoyl-[acyl-carrier protein] + Nicotinamide adenine dinucleotide phosphate  (cytosol)
   Genes: Campylobacter_ureolyticus_CIT007__.RAST.CDS.1307 or Campylobacter_ureolyticus_CIT007__.RAST.CDS.153 or Campylobacter_ureolyticus_CIT007__.RAST.CDS.1274

9. 10-methyl-undecanoyl-ACPmalonyl-[acyl-carrier-protein] C-acyltransferase (decarboxylating), EC 2.3.1.41
   10-methyl-undecanoyl-ACP + proton + Malonyl-[acyl-carrier protein] → 12-methyl-3-oxo-tridecanoyl-ACP + acyl carrier protein + Carbon dioxide  (cytosol)
   Genes: Campylobacter_ureolyticus_CIT007__.RAST.CDS.1306 and Campylobacter_ureolyticus_CIT007__.RAST.CDS.1309

10. 12-methyl-3-oxo-tridecanoyl-ACPNADP+ oxidoreductase, EC 1.1.1.100
   12-methyl-3-oxo-tridecanoyl-ACP + proton + Nicotinamide adenine dinucleotide phosphate - reduced ⇌ 12-methyl-3-hydroxy-tridecanoyl-ACP + Nicotinamide adenine dinucleotide phosphate  (cytosol)
   Genes: Campylobacter_ureolyticus_CIT007__.RAST.CDS.1307 or Campylobacter_ureolyticus_CIT007__.RAST.CDS.1274 or Campylobacter_ureolyticus_CIT007__.RAST.CDS.153

11. 10-methyl-dodecanoyl-ACPmalonyl-[acyl-carrier-protein] C-acyltransferase (decarboxylating), EC 2.3.1.41
   10-methyl-dodecanoyl-ACP + proton + Malonyl-[acyl-carrier protein] → 12-methyl-3-oxo-tetra-decanoyl-ACP + acyl carrier protein + Carbon dioxide  (cytosol)
   Genes: Campylobacter_ureolyticus_CIT007__.RAST.CDS.1309 and Campylobacter_ureolyticus_CIT007__.RAST.CDS.1306

12. 12-methyl-3-oxo-tetra-decanoyl-ACPNADP+ oxidoreductase, EC 1.1.1.100
   12-methyl-3-oxo-tetra-decanoyl-ACP + proton + Nicotinamide adenine dinucleotide phosphate - reduced ⇌ 12-methyl-3-hydroxy-tetra-decanoyl-ACP + Nicotinamide adenine dinucleotide phosphate  (cytosol)
   Genes: Campylobacter_ureolyticus_CIT007__.RAST.CDS.1307 or Campylobacter_ureolyticus_CIT007__.RAST.CDS.153 or Campylobacter_ureolyticus_CIT007__.RAST.CDS.1274

13. 12-methyl-3-hydroxy-tetra-decanoyl-ACP hydro-lyase, EC 4.2.1.59
   12-methyl-3-hydroxy-tetra-decanoyl-ACP → 12-methyl-trans-tetra-dec-2-enoyl-ACP + Water  (cytosol)

14. 12-methyl-trans-tetra-dec-2-enoyl-ACPNAD+ oxidoreductase (A-specific), EC 1.3.1.9
   12-methyl-trans-tetra-dec-2-enoyl-ACP + proton + Nicotinamide adenine dinucleotide - reduced → 12-methyl-tetra-decanoyl-ACP + Nicotinamide adenine dinucleotide  (cytosol)
   Genes: Campylobacter_ureolyticus_CIT007__.RAST.CDS.918

15. 12-methyl-tetra-decanoyl-ACPmalonyl-[acyl-carrier-protein] C-acyltransferase (decarboxylating), EC 2.3.1.41
   12-methyl-tetra-decanoyl-ACP + proton + Malonyl-[acyl-carrier protein] → 14-methyl-3-oxo-hexa-decanoyl-ACP + acyl carrier protein + Carbon dioxide  (cytosol)
   Genes: Campylobacter_ureolyticus_CIT007__.RAST.CDS.1309 and Campylobacter_ureolyticus_CIT007__.RAST.CDS.1306

16. 14-methyl-3-oxo-hexa-decanoyl-ACPNADP+ oxidoreductase, EC 1.1.1.100
   14-methyl-3-oxo-hexa-decanoyl-ACP + proton + Nicotinamide adenine dinucleotide phosphate - reduced ⇌ 14-methyl-3-hydroxy-hexa-decanoyl-ACP + Nicotinamide adenine dinucleotide phosphate  (cytosol)
   Genes: Campylobacter_ureolyticus_CIT007__.RAST.CDS.153 or Campylobacter_ureolyticus_CIT007__.RAST.CDS.1274 or Campylobacter_ureolyticus_CIT007__.RAST.CDS.1307

17. 14-methyl-3-hydroxy-hexa-decanoyl-ACP hydro-lyase, EC 4.2.1.59
   14-methyl-3-hydroxy-hexa-decanoyl-ACP → 14-methyl-trans-hexa-dec-2-enoyl-ACP + Water  (cytosol)

18. 14-methyl-trans-hexa-dec-2-enoyl-ACPNAD+ oxidoreductase (A-specific), EC 1.3.1.9
   14-methyl-trans-hexa-dec-2-enoyl-ACP + proton + Nicotinamide adenine dinucleotide - reduced → 14-methyl-hexa-decanoyl-ACP + Nicotinamide adenine dinucleotide  (cytosol)
   Genes: Campylobacter_ureolyticus_CIT007__.RAST.CDS.918

19. 11-methyl-dodecanoyl-ACPmalonyl-[acyl-carrier-protein] C-acyltransferase (decarboxylating), EC 2.3.1.41
   11-methyl-dodecanoyl-ACP + proton + Malonyl-[acyl-carrier protein] → 13-methyl-3-oxo-tetra-decanoyl-ACP + acyl carrier protein + Carbon dioxide  (cytosol)
   Genes: Campylobacter_ureolyticus_CIT007__.RAST.CDS.1309 and Campylobacter_ureolyticus_CIT007__.RAST.CDS.1306

20. 13-methyl-3-oxo-tetra-decanoyl-ACPNADP+ oxidoreductase, EC 1.1.1.100
   13-methyl-3-oxo-tetra-decanoyl-ACP + proton + Nicotinamide adenine dinucleotide phosphate - reduced ⇌ 13-methyl-3-hydroxy-tetra-decanoyl-ACP + Nicotinamide adenine dinucleotide phosphate  (cytosol)
   Genes: Campylobacter_ureolyticus_CIT007__.RAST.CDS.1307 or Campylobacter_ureolyticus_CIT007__.RAST.CDS.153 or Campylobacter_ureolyticus_CIT007__.RAST.CDS.1274

21. 13-methyl-3-hydroxy-tetra-decanoyl-ACP hydro-lyase, EC 4.2.1.59
   13-methyl-3-hydroxy-tetra-decanoyl-ACP → 13-methyl-trans-tetra-dec-2-enoyl-ACP + Water  (cytosol)

22. 13-methyl-trans-tetra-dec-2-enoyl-ACPNAD+ oxidoreductase (A-specific), EC 1.3.1.9
   13-methyl-trans-tetra-dec-2-enoyl-ACP + proton + Nicotinamide adenine dinucleotide - reduced → 13-methyl-tetra-decanoyl-ACP + Nicotinamide adenine dinucleotide  (cytosol)
   Genes: Campylobacter_ureolyticus_CIT007__.RAST.CDS.918

23. 13-methyl-tetra-decanoyl-ACPmalonyl-[acyl-carrier-protein] C-acyltransferase (decarboxylating), EC 2.3.1.41
   13-methyl-tetra-decanoyl-ACP + proton + Malonyl-[acyl-carrier protein] → 15-methyl-3-oxo-hexa-decanoyl-ACP + acyl carrier protein + Carbon dioxide  (cytosol)
   Genes: Campylobacter_ureolyticus_CIT007__.RAST.CDS.1306 and Campylobacter_ureolyticus_CIT007__.RAST.CDS.1309

24. 15-methyl-3-oxo-hexa-decanoyl-ACPNADP+ oxidoreductase, EC 1.1.1.100
   15-methyl-3-oxo-hexa-decanoyl-ACP + proton + Nicotinamide adenine dinucleotide phosphate - reduced ⇌ 15-methyl-3-hydroxy-hexa-decanoyl-ACP + Nicotinamide adenine dinucleotide phosphate  (cytosol)
   Genes: Campylobacter_ureolyticus_CIT007__.RAST.CDS.1274 or Campylobacter_ureolyticus_CIT007__.RAST.CDS.153 or Campylobacter_ureolyticus_CIT007__.RAST.CDS.1307

25. 15-methyl-3-hydroxy-hexa-decanoyl-ACP hydro-lyase, EC 4.2.1.59
   15-methyl-3-hydroxy-hexa-decanoyl-ACP → 15-methyl-trans-hexa-dec-2-enoyl-ACP + Water  (cytosol)

26. 15-methyl-trans-hexa-dec-2-enoyl-ACPNAD+ oxidoreductase (A-specific), EC 1.3.1.9
   15-methyl-trans-hexa-dec-2-enoyl-ACP + proton + Nicotinamide adenine dinucleotide - reduced → 15-methyl-hexa-decanoyl-ACP + Nicotinamide adenine dinucleotide  (cytosol)
   Genes: Campylobacter_ureolyticus_CIT007__.RAST.CDS.918

27. 12-methyl-tridecanoyl-ACPmalonyl-[acyl-carrier-protein] C-acyltransferase (decarboxylating), EC 2.3.1.41
   12-methyl-tridecanoyl-ACP + proton + Malonyl-[acyl-carrier protein] → 14-methyl-3-oxo-pentadecanoyl-ACP + acyl carrier protein + Carbon dioxide  (cytosol)
   Genes: Campylobacter_ureolyticus_CIT007__.RAST.CDS.1309 and Campylobacter_ureolyticus_CIT007__.RAST.CDS.1306

28. 14-methyl-3-oxo-pentadecanoyl-ACPNADP+ oxidoreductase, EC 1.1.1.100
   14-methyl-3-oxo-pentadecanoyl-ACP + proton + Nicotinamide adenine dinucleotide phosphate - reduced ⇌ 14-methyl-3-hydroxy-pentadecanoyl-ACP + Nicotinamide adenine dinucleotide phosphate  (cytosol)
   Genes: Campylobacter_ureolyticus_CIT007__.RAST.CDS.1307 or Campylobacter_ureolyticus_CIT007__.RAST.CDS.153 or Campylobacter_ureolyticus_CIT007__.RAST.CDS.1274

29. 3-oxoacyl-[acyl-carrier-protein] synthase (n-C16:0), EC 2.3.1.41
   proton + Malonyl-[acyl-carrier protein] + Myristoyl-ACP (n-C14:0ACP) → 3-Oxohexadecanoyl-[acyl-carrier protein] + acyl carrier protein + Carbon dioxide  (cytosol)
   Genes: Campylobacter_ureolyticus_CIT007__.RAST.CDS.1309 and Campylobacter_ureolyticus_CIT007__.RAST.CDS.1306

30. 3-oxoacyl-[acyl-carrier-protein] reductase (n-C16:0), EC 1.1.1.100
   3-Oxohexadecanoyl-[acyl-carrier protein] + proton + Nicotinamide adenine dinucleotide phosphate - reduced ⇌ R-3-hydroxypalmitoyl-[acyl-carrier protein] + Nicotinamide adenine dinucleotide phosphate  (cytosol)
   Genes: Campylobacter_ureolyticus_CIT007__.RAST.CDS.153 or Campylobacter_ureolyticus_CIT007__.RAST.CDS.1274 or Campylobacter_ureolyticus_CIT007__.RAST.CDS.1307

31. 3-oxoacyl-[acyl-carrier-protein] synthase (n-C18:0), EC 2.3.1.41
   proton + Malonyl-[acyl-carrier protein] + Palmitoyl-ACP (n-C16:0ACP) → 3-Oxooctadecanoyl-[acyl-carrier protein] + acyl carrier protein + Carbon dioxide  (cytosol)
   Genes: Campylobacter_ureolyticus_CIT007__.RAST.CDS.1306 and Campylobacter_ureolyticus_CIT007__.RAST.CDS.1309

32. 3-oxoacyl-[acyl-carrier-protein] reductase (n-C18:0), EC 1.1.1.100
   3-Oxooctadecanoyl-[acyl-carrier protein] + proton + Nicotinamide adenine dinucleotide phosphate - reduced ⇌ (R)-3-Hydroxyoctadecanoyl-[acyl-carrier protein] + Nicotinamide adenine dinucleotide phosphate  (cytosol)
   Genes: Campylobacter_ureolyticus_CIT007__.RAST.CDS.1307 or Campylobacter_ureolyticus_CIT007__.RAST.CDS.153 or Campylobacter_ureolyticus_CIT007__.RAST.CDS.1274

33. 2-methylpropionyl-ACPmalonyl-[acyl-carrier-protein] C-acyltransferase (decarboxylating), EC 2.3.1.41
   2-methylpropionyl-ACP,isobutyryl-ACP + proton + Malonyl-[acyl-carrier protein] → 4-methyl-3-oxo-pentanoyl-ACP + acyl carrier protein + Carbon dioxide  (cytosol)
   Genes: Campylobacter_ureolyticus_CIT007__.RAST.CDS.1306 and Campylobacter_ureolyticus_CIT007__.RAST.CDS.1309

34. 4-methyl-3-oxo-pentanoyl-ACPNADP+ oxidoreductase, EC 1.1.1.100
   4-methyl-3-oxo-pentanoyl-ACP + proton + Nicotinamide adenine dinucleotide phosphate - reduced ⇌ 4-methyl-3-hydroxy-pentanoyl-ACP + Nicotinamide adenine dinucleotide phosphate  (cytosol)
   Genes: Campylobacter_ureolyticus_CIT007__.RAST.CDS.1274 or Campylobacter_ureolyticus_CIT007__.RAST.CDS.153 or Campylobacter_ureolyticus_CIT007__.RAST.CDS.1307

35. 3-methylbutanoyl-ACPmalonyl-[acyl-carrier-protein] C-acyltransferase (decarboxylating), EC 2.3.1.41
   3-methylbutanoyl-ACP,isovaleryl-ACP + proton + Malonyl-[acyl-carrier protein] → 5-methyl-3-oxo-hexanoyl-ACP + acyl carrier protein + Carbon dioxide  (cytosol)
   Genes: Campylobacter_ureolyticus_CIT007__.RAST.CDS.1309 and Campylobacter_ureolyticus_CIT007__.RAST.CDS.1306

36. 5-methyl-3-oxo-hexanoyl-ACPNADP+ oxidoreductase, EC 1.1.1.100
   5-methyl-3-oxo-hexanoyl-ACP + proton + Nicotinamide adenine dinucleotide phosphate - reduced ⇌ 5-methyl-3-hydroxy-hexanoyl-ACP + Nicotinamide adenine dinucleotide phosphate  (cytosol)
   Genes: Campylobacter_ureolyticus_CIT007__.RAST.CDS.1274 or Campylobacter_ureolyticus_CIT007__.RAST.CDS.153 or Campylobacter_ureolyticus_CIT007__.RAST.CDS.1307

37. 5-methyl-3-hydroxy-hexanoyl-ACP hydro-lyase, EC 4.2.1.59
   5-methyl-3-hydroxy-hexanoyl-ACP → 5-methyl-trans-hex-2-enoyl-ACP + Water  (cytosol)

38. 5-methyl-trans-hex-2-enoyl-ACPNAD+ oxidoreductase (A-specific), EC 1.3.1.9
   5-methyl-trans-hex-2-enoyl-ACP + proton + Nicotinamide adenine dinucleotide - reduced → 5-methyl-hexanoyl-ACP + Nicotinamide adenine dinucleotide  (cytosol)
   Genes: Campylobacter_ureolyticus_CIT007__.RAST.CDS.918

39. 5-methyl-hexanoyl-ACPmalonyl-[acyl-carrier-protein] C-acyltransferase (decarboxylating), EC 2.3.1.41
   5-methyl-hexanoyl-ACP + proton + Malonyl-[acyl-carrier protein] → 7-methyl-3-oxo-octanoyl-ACP + acyl carrier protein + Carbon dioxide  (cytosol)
   Genes: Campylobacter_ureolyticus_CIT007__.RAST.CDS.1309 and Campylobacter_ureolyticus_CIT007__.RAST.CDS.1306

40. 7-methyl-3-oxo-octanoyl-ACPNADP+ oxidoreductase, EC 1.1.1.100
   7-methyl-3-oxo-octanoyl-ACP + proton + Nicotinamide adenine dinucleotide phosphate - reduced ⇌ 7-methyl-3-hydroxy-octanoyl-ACP + Nicotinamide adenine dinucleotide phosphate  (cytosol)
   Genes: Campylobacter_ureolyticus_CIT007__.RAST.CDS.1274 or Campylobacter_ureolyticus_CIT007__.RAST.CDS.153 or Campylobacter_ureolyticus_CIT007__.RAST.CDS.1307

41. 7-methyl-3-hydroxy-octanoyl-ACP hydro-lyase, EC 4.2.1.59
   7-methyl-3-hydroxy-octanoyl-ACP → 7-methyl-trans-oct-2-enoyl-ACP + Water  (cytosol)

42. 7-methyl-trans-oct-2-enoyl-ACPNAD+ oxidoreductase (A-specific), EC 1.3.1.9
   7-methyl-trans-oct-2-enoyl-ACP + proton + Nicotinamide adenine dinucleotide - reduced → 7-methyl-octanoyl-ACP + Nicotinamide adenine dinucleotide  (cytosol)
   Genes: Campylobacter_ureolyticus_CIT007__.RAST.CDS.918

43. 7-methyl-octanoyl-ACPmalonyl-[acyl-carrier-protein] C-acyltransferase (decarboxylating), EC 2.3.1.41
   7-methyl-octanoyl-ACP + proton + Malonyl-[acyl-carrier protein] → 9-methyl-3-oxo-decanoyl-ACP + acyl carrier protein + Carbon dioxide  (cytosol)
   Genes: Campylobacter_ureolyticus_CIT007__.RAST.CDS.1309 and Campylobacter_ureolyticus_CIT007__.RAST.CDS.1306

44. 9-methyl-3-oxo-decanoyl-ACPNADP+ oxidoreductase, EC 1.1.1.100
   9-methyl-3-oxo-decanoyl-ACP + proton + Nicotinamide adenine dinucleotide phosphate - reduced ⇌ 9-methyl-3-hydroxy-decanoyl-ACP + Nicotinamide adenine dinucleotide phosphate  (cytosol)
   Genes: Campylobacter_ureolyticus_CIT007__.RAST.CDS.1307 or Campylobacter_ureolyticus_CIT007__.RAST.CDS.153 or Campylobacter_ureolyticus_CIT007__.RAST.CDS.1274

45. 9-methyl-3-hydroxy-decanoyl-ACP hydro-lyase, EC 4.2.1.59
   9-methyl-3-hydroxy-decanoyl-ACP → 9-methyl-trans-dec-2-enoyl-ACP + Water  (cytosol)

46. 9-methyl-trans-dec-2-enoyl-ACPNAD+ oxidoreductase (A-specific), EC 1.3.1.9
   9-methyl-trans-dec-2-enoyl-ACP + proton + Nicotinamide adenine dinucleotide - reduced → 9-methyl-decanoyl-ACP + Nicotinamide adenine dinucleotide  (cytosol)
   Genes: Campylobacter_ureolyticus_CIT007__.RAST.CDS.918

47. 9-methyl-decanoyl-ACPmalonyl-[acyl-carrier-protein] C-acyltransferase (decarboxylating), EC 2.3.1.41
   9-methyl-decanoyl-ACP + proton + Malonyl-[acyl-carrier protein] → 11-methyl-3-oxo-dodecanoyl-ACP + acyl carrier protein + Carbon dioxide  (cytosol)
   Genes: Campylobacter_ureolyticus_CIT007__.RAST.CDS.1306 and Campylobacter_ureolyticus_CIT007__.RAST.CDS.1309

48. 11-methyl-3-oxo-dodecanoyl-ACPNADP+ oxidoreductase, EC 1.1.1.100
   11-methyl-3-oxo-dodecanoyl-ACP + proton + Nicotinamide adenine dinucleotide phosphate - reduced ⇌ 11-methyl-3-hydroxy-dodecanoyl-ACP + Nicotinamide adenine dinucleotide phosphate  (cytosol)
   Genes: Campylobacter_ureolyticus_CIT007__.RAST.CDS.153 or Campylobacter_ureolyticus_CIT007__.RAST.CDS.1274 or Campylobacter_ureolyticus_CIT007__.RAST.CDS.1307

49. 11-methyl-3-hydroxy-dodecanoyl-ACP hydro-lyase, EC 4.2.1.59
   11-methyl-3-hydroxy-dodecanoyl-ACP → 11-methyl-trans-dodec-2-enoyl-ACP + Water  (cytosol)

50. 11-methyl-trans-dodec-2-enoyl-ACPNAD+ oxidoreductase (A-specific), EC 1.3.1.9
   11-methyl-trans-dodec-2-enoyl-ACP + proton + Nicotinamide adenine dinucleotide - reduced → 11-methyl-dodecanoyl-ACP + Nicotinamide adenine dinucleotide  (cytosol)
   Genes: Campylobacter_ureolyticus_CIT007__.RAST.CDS.918

51. 4-methyl-3-oxo-hexanoyl-ACPmalonyl-[acyl-carrier-protein] C-acyltransferase (decarboxylating), EC 2.3.1.41
   2-methylbutanoyl-ACP,2-methylbutyryl-ACP + proton + Malonyl-[acyl-carrier protein] → 4-methyl-3-oxo-hexanoyl-ACP + acyl carrier protein + Carbon dioxide  (cytosol)
   Genes: Campylobacter_ureolyticus_CIT007__.RAST.CDS.1309 and Campylobacter_ureolyticus_CIT007__.RAST.CDS.1306

52. 4-methyl-3-oxo-hexanoyl-ACPNADP+ oxidoreductase, EC 1.1.1.100
   4-methyl-3-oxo-hexanoyl-ACP + proton + Nicotinamide adenine dinucleotide phosphate - reduced ⇌ 4-methyl-3-hydroxy-hexanoyl-ACP + Nicotinamide adenine dinucleotide phosphate  (cytosol)
   Genes: Campylobacter_ureolyticus_CIT007__.RAST.CDS.1307 or Campylobacter_ureolyticus_CIT007__.RAST.CDS.153 or Campylobacter_ureolyticus_CIT007__.RAST.CDS.1274

53. 4-methyl-3-hydroxy-hexanoyl-ACP hydro-lyase, EC 4.2.1.59
   4-methyl-3-hydroxy-hexanoyl-ACP → 4-methyl-trans-hex-2-enoyl-ACP + Water  (cytosol)

54. 4-methyl-trans-hex-2-enoyl-ACPNAD+ oxidoreductase (A-specific), EC 1.3.1.9
   4-methyl-trans-hex-2-enoyl-ACP + proton + Nicotinamide adenine dinucleotide - reduced → 4-methyl-hexanoyl-ACP + Nicotinamide adenine dinucleotide  (cytosol)
   Genes: Campylobacter_ureolyticus_CIT007__.RAST.CDS.918

55. 4-methyl-hexanoyl-ACPmalonyl-[acyl-carrier-protein] C-acyltransferase (decarboxylating), EC 2.3.1.41
   4-methyl-hexanoyl-ACP + proton + Malonyl-[acyl-carrier protein] → 6-methyl-3-oxo-octanoyl-ACP + acyl carrier protein + Carbon dioxide  (cytosol)
   Genes: Campylobacter_ureolyticus_CIT007__.RAST.CDS.1309 and Campylobacter_ureolyticus_CIT007__.RAST.CDS.1306

56. 6-methyl-3-oxo-octanoyl-ACPNADP+ oxidoreductase, EC 1.1.1.100
   6-methyl-3-oxo-octanoyl-ACP + proton + Nicotinamide adenine dinucleotide phosphate - reduced ⇌ 6-methyl-3-hydroxy-octanoyl-ACP + Nicotinamide adenine dinucleotide phosphate  (cytosol)
   Genes: Campylobacter_ureolyticus_CIT007__.RAST.CDS.1307 or Campylobacter_ureolyticus_CIT007__.RAST.CDS.153 or Campylobacter_ureolyticus_CIT007__.RAST.CDS.1274

57. 6-methyl-3-hydroxy-octanoyl-ACP hydro-lyase, EC 4.2.1.59
   6-methyl-3-hydroxy-octanoyl-ACP → 6-methyl-trans-oct-2-enoyl-ACP + Water  (cytosol)

58. 6-methyl-trans-oct-2-enoyl-ACPNAD+ oxidoreductase (A-specific), EC 1.3.1.9
   6-methyl-trans-oct-2-enoyl-ACP + proton + Nicotinamide adenine dinucleotide - reduced → 6-methyl-octanoyl-ACP + Nicotinamide adenine dinucleotide  (cytosol)
   Genes: Campylobacter_ureolyticus_CIT007__.RAST.CDS.918

59. 6-methyl-octanoyl-ACPmalonyl-[acyl-carrier-protein] C-acyltransferase (decarboxylating), EC 2.3.1.41
   6-methyl-octanoyl-ACP + proton + Malonyl-[acyl-carrier protein] → 8-methyl-3-oxo-decanoyl-ACP + acyl carrier protein + Carbon dioxide  (cytosol)
   Genes: Campylobacter_ureolyticus_CIT007__.RAST.CDS.1309 and Campylobacter_ureolyticus_CIT007__.RAST.CDS.1306

60. 8-methyl-3-oxo-decanoyl-ACPNADP+ oxidoreductase, EC 1.1.1.100
   8-methyl-3-oxo-decanoyl-ACP + proton + Nicotinamide adenine dinucleotide phosphate - reduced ⇌ 8-methyl-3-hydroxy-decanoyl-ACP + Nicotinamide adenine dinucleotide phosphate  (cytosol)
   Genes: Campylobacter_ureolyticus_CIT007__.RAST.CDS.1307 or Campylobacter_ureolyticus_CIT007__.RAST.CDS.153 or Campylobacter_ureolyticus_CIT007__.RAST.CDS.1274

61. 8-methyl-3-hydroxy-decanoyl-ACP hydro-lyase, EC 4.2.1.59
   8-methyl-3-hydroxy-decanoyl-ACP → 8-methyl-trans-dec-2-enoyl-ACP + Water  (cytosol)

62. 8-methyl-trans-dec-2-enoyl-ACPNAD+ oxidoreductase (A-specific), EC 1.3.1.9
   8-methyl-trans-dec-2-enoyl-ACP + proton + Nicotinamide adenine dinucleotide - reduced → 8-methyl-decanoyl-ACP + Nicotinamide adenine dinucleotide  (cytosol)
   Genes: Campylobacter_ureolyticus_CIT007__.RAST.CDS.918

63. 8-methyl-decanoyl-ACPmalonyl-[acyl-carrier-protein] C-acyltransferase (decarboxylating), EC 2.3.1.41
   8-methyl-decanoyl-ACP + proton + Malonyl-[acyl-carrier protein] → 10-methyl-3-oxo-dodecanoyl-ACP + acyl carrier protein + Carbon dioxide  (cytosol)
   Genes: Campylobacter_ureolyticus_CIT007__.RAST.CDS.1306 and Campylobacter_ureolyticus_CIT007__.RAST.CDS.1309

64. 10-methyl-3-oxo-dodecanoyl-ACPNADP+ oxidoreductase, EC 1.1.1.100
   10-methyl-3-oxo-dodecanoyl-ACP + proton + Nicotinamide adenine dinucleotide phosphate - reduced ⇌ 10-methyl-3-hydroxy-dodecanoyl-ACP + Nicotinamide adenine dinucleotide phosphate  (cytosol)
   Genes: Campylobacter_ureolyticus_CIT007__.RAST.CDS.1307 or Campylobacter_ureolyticus_CIT007__.RAST.CDS.1274 or Campylobacter_ureolyticus_CIT007__.RAST.CDS.153

65. 10-methyl-3-hydroxy-dodecanoyl-ACP hydro-lyase, EC 4.2.1.59
   10-methyl-3-hydroxy-dodecanoyl-ACP → 10-methyl-trans-dodec-2-enoyl-ACP + Water  (cytosol)

66. 10-methyl-trans-dodec-2-enoyl-ACPNAD+ oxidoreductase (A-specific), EC 1.3.1.9
   10-methyl-trans-dodec-2-enoyl-ACP + proton + Nicotinamide adenine dinucleotide - reduced → 10-methyl-dodecanoyl-ACP + Nicotinamide adenine dinucleotide  (cytosol)
   Genes: Campylobacter_ureolyticus_CIT007__.RAST.CDS.918

67. 4-methyl-pentanoyl-ACPmalonyl-[acyl-carrier-protein] C-acyltransferase (decarboxylating), EC 2.3.1.41
   4-methyl-pentanoyl-ACP + proton + Malonyl-[acyl-carrier protein] → 6-methyl-3-oxo-heptanoyl-ACP + acyl carrier protein + Carbon dioxide  (cytosol)
   Genes: Campylobacter_ureolyticus_CIT007__.RAST.CDS.1309 and Campylobacter_ureolyticus_CIT007__.RAST.CDS.1306

68. 6-methyl-3-oxo-heptanoyl-ACPNADP+ oxidoreductase, EC 1.1.1.100
   6-methyl-3-oxo-heptanoyl-ACP + proton + Nicotinamide adenine dinucleotide phosphate - reduced ⇌ 6-methyl-3-hydroxy-heptanoyl-ACP + Nicotinamide adenine dinucleotide phosphate  (cytosol)
   Genes: Campylobacter_ureolyticus_CIT007__.RAST.CDS.1274 or Campylobacter_ureolyticus_CIT007__.RAST.CDS.153 or Campylobacter_ureolyticus_CIT007__.RAST.CDS.1307

69. 3-oxoacyl-[acyl-carrier-protein] synthase (n-C6:0), EC 2.3.1.41
   Butyryl-ACP (n-C4:0ACP) + proton + Malonyl-[acyl-carrier protein] → 3-Oxohexanoyl-[acyl-carrier protein] + acyl carrier protein + Carbon dioxide  (cytosol)
   Genes: Campylobacter_ureolyticus_CIT007__.RAST.CDS.1309 and Campylobacter_ureolyticus_CIT007__.RAST.CDS.1306

70. 3-oxoacyl-[acyl-carrier-protein] reductase (n-C6:0), EC 1.1.1.100
   3-Oxohexanoyl-[acyl-carrier protein] + proton + Nicotinamide adenine dinucleotide phosphate - reduced ⇌ (R)-3-Hydroxyhexanoyl-[acyl-carrier protein] + Nicotinamide adenine dinucleotide phosphate  (cytosol)
   Genes: Campylobacter_ureolyticus_CIT007__.RAST.CDS.153 or Campylobacter_ureolyticus_CIT007__.RAST.CDS.1274 or Campylobacter_ureolyticus_CIT007__.RAST.CDS.1307

71. 6-methyl-heptanoyl-ACPmalonyl-[acyl-carrier-protein] C-acyltransferase (decarboxylating), EC 2.3.1.41
   6-methyl-heptanoyl-ACP + proton + Malonyl-[acyl-carrier protein] → 8-methyl-3-oxo-nonanoyl-ACP + acyl carrier protein + Carbon dioxide  (cytosol)
   Genes: Campylobacter_ureolyticus_CIT007__.RAST.CDS.1306 and Campylobacter_ureolyticus_CIT007__.RAST.CDS.1309

72. 8-methyl-3-oxo-nonanoyl-ACPNADP+ oxidoreductase, EC 1.1.1.100
   8-methyl-3-oxo-nonanoyl-ACP + proton + Nicotinamide adenine dinucleotide phosphate - reduced ⇌ 8-methyl-3-hydroxy-nonanoyl-ACP + Nicotinamide adenine dinucleotide phosphate  (cytosol)
   Genes: Campylobacter_ureolyticus_CIT007__.RAST.CDS.1307 or Campylobacter_ureolyticus_CIT007__.RAST.CDS.153 or Campylobacter_ureolyticus_CIT007__.RAST.CDS.1274

73. 3-oxoacyl-[acyl-carrier-protein] synthase (n-C8:0), EC 2.3.1.41
   proton + Hexanoyl-ACP (n-C6:0ACP) + Malonyl-[acyl-carrier protein] → 3-Oxooctanoyl-[acyl-carrier protein] + acyl carrier protein + Carbon dioxide  (cytosol)
   Genes: Campylobacter_ureolyticus_CIT007__.RAST.CDS.1306 and Campylobacter_ureolyticus_CIT007__.RAST.CDS.1309

74. 3-oxoacyl-[acyl-carrier-protein] reductase (n-C8:0), EC 1.1.1.100
   3-Oxooctanoyl-[acyl-carrier protein] + proton + Nicotinamide adenine dinucleotide phosphate - reduced ⇌ (R)-3-Hydroxyoctanoyl-[acyl-carrier protein] + Nicotinamide adenine dinucleotide phosphate  (cytosol)
   Genes: Campylobacter_ureolyticus_CIT007__.RAST.CDS.1307 or Campylobacter_ureolyticus_CIT007__.RAST.CDS.1274 or Campylobacter_ureolyticus_CIT007__.RAST.CDS.153

75. 8-methyl-nonanoyl-ACPmalonyl-[acyl-carrier-protein] C-acyltransferase (decarboxylating), EC 2.3.1.41
   8-methyl-nonanoyl-ACP + proton + Malonyl-[acyl-carrier protein] → 10-methyl-3-oxo-undecanoyl-ACP + acyl carrier protein + Carbon dioxide  (cytosol)
   Genes: Campylobacter_ureolyticus_CIT007__.RAST.CDS.1306 and Campylobacter_ureolyticus_CIT007__.RAST.CDS.1309

76. 10-methyl-3-oxo-undecanoyl-ACPNADP+ oxidoreductase, EC 1.1.1.100
   10-methyl-3-oxo-undecanoyl-ACP + proton + Nicotinamide adenine dinucleotide phosphate - reduced ⇌ 10-methyl-3-hydroxy-undecanoyl-ACP + Nicotinamide adenine dinucleotide phosphate  (cytosol)
   Genes: Campylobacter_ureolyticus_CIT007__.RAST.CDS.1307 or Campylobacter_ureolyticus_CIT007__.RAST.CDS.1274 or Campylobacter_ureolyticus_CIT007__.RAST.CDS.153

77. beta-ketoacyl-ACP synthase, EC 2.3.1.41
   Acetyl-ACP + proton + Malonyl-[acyl-carrier protein] → acyl carrier protein + Acetoacetyl-ACP + Carbon dioxide  (cytosol)
   Genes: Campylobacter_ureolyticus_CIT007__.RAST.CDS.1309 and Campylobacter_ureolyticus_CIT007__.RAST.CDS.1306

78. 3-oxoacyl-[acyl-carrier-protein] reductase (n-C4:0), EC 1.1.1.100
   Acetoacetyl-ACP + proton + Nicotinamide adenine dinucleotide phosphate - reduced ⇌ (3R)-3-Hydroxyacyl-[acyl-carrier protein] + Nicotinamide adenine dinucleotide phosphate  (cytosol)
   Genes: Campylobacter_ureolyticus_CIT007__.RAST.CDS.153 or Campylobacter_ureolyticus_CIT007__.RAST.CDS.1274 or Campylobacter_ureolyticus_CIT007__.RAST.CDS.1307

79. 10-methyl-trans-undec-2-enoyl-ACPNAD+ oxidoreductase (A-specific), EC 1.3.1.9
   10-methyl-trans-undec-2-enoyl-ACP + proton + Nicotinamide adenine dinucleotide - reduced → 10-methyl-undecanoyl-ACP + Nicotinamide adenine dinucleotide  (cytosol)
   Genes: Campylobacter_ureolyticus_CIT007__.RAST.CDS.918

80. enoyl-[acyl-carrier-protein] reductase (NADH) (n-C12:0), EC 1.3.1.9
   proton + Nicotinamide adenine dinucleotide - reduced + trans-Dodec-2-enoyl-[acyl-carrier protein] → Dodecanoyl-ACP (n-C12:0ACP) + Nicotinamide adenine dinucleotide  (cytosol)
   Genes: Campylobacter_ureolyticus_CIT007__.RAST.CDS.918

81. 12-methyl-trans-tridec-2-enoyl-ACPNAD+ oxidoreductase (A-specific), EC 1.3.1.9
   12-methyl-trans-tridec-2-enoyl-ACP + proton + Nicotinamide adenine dinucleotide - reduced → 12-methyl-tridecanoyl-ACP + Nicotinamide adenine dinucleotide  (cytosol)
   Genes: Campylobacter_ureolyticus_CIT007__.RAST.CDS.918

82. enoyl-[acyl-carrier-protein] reductase (NADH) (n-C14:0), EC 1.3.1.9
   proton + Nicotinamide adenine dinucleotide - reduced + trans-Tetradec-2-enoyl-[acyl-carrier protein] → Myristoyl-ACP (n-C14:0ACP) + Nicotinamide adenine dinucleotide  (cytosol)
   Genes: Campylobacter_ureolyticus_CIT007__.RAST.CDS.918

83. 14-methyl-trans-pentadec-2-enoyl-ACPNAD+ oxidoreductase (A-specific), EC 1.3.1.9
   14-methyl-trans-pentadec-2-enoyl-ACP + proton + Nicotinamide adenine dinucleotide - reduced → 14-methyl-pentadecanoyl-ACP + Nicotinamide adenine dinucleotide  (cytosol)
   Genes: Campylobacter_ureolyticus_CIT007__.RAST.CDS.918

84. enoyl-[acyl-carrier-protein] reductase (NADH) (n-C16:0), EC 1.3.1.9
   proton + Nicotinamide adenine dinucleotide - reduced + trans-Hexadec-2-enoyl-[acyl-carrier protein] → Nicotinamide adenine dinucleotide + Palmitoyl-ACP (n-C16:0ACP)  (cytosol)
   Genes: Campylobacter_ureolyticus_CIT007__.RAST.CDS.918

85. enoyl-[acyl-carrier-protein] reductase (NADH) (n-C18:0), EC 1.3.1.9
   proton + Nicotinamide adenine dinucleotide - reduced + trans-octadec-2-enoyl-[acyl-carrier protein] → Nicotinamide adenine dinucleotide + Octadecanoyl-ACP (n-C18:0ACP)  (cytosol)
   Genes: Campylobacter_ureolyticus_CIT007__.RAST.CDS.918

86. enoyl-[acyl-carrier-protein] reductase (NADH) (n-C4:0), EC 1.3.1.9
   But-2-enoyl-[acyl-carrier protein] + proton + Nicotinamide adenine dinucleotide - reduced → Butyryl-ACP (n-C4:0ACP) + Nicotinamide adenine dinucleotide  (cytosol)
   Genes: Campylobacter_ureolyticus_CIT007__.RAST.CDS.918

87. 4-methyl-trans-pent-2-enoyl-ACPNAD+ oxidoreductase (A-specific), EC 1.3.1.9
   4-methyl-trans-pent-2-enoyl-ACP + proton + Nicotinamide adenine dinucleotide - reduced → 4-methyl-pentanoyl-ACP + Nicotinamide adenine dinucleotide  (cytosol)
   Genes: Campylobacter_ureolyticus_CIT007__.RAST.CDS.918

88. enoyl-[acyl-carrier-protein] reductase (NADH) (n-C6:0), EC 1.3.1.9
   proton + Nicotinamide adenine dinucleotide - reduced + trans-Hex-2-enoyl-[acyl-carrier protein] → Hexanoyl-ACP (n-C6:0ACP) + Nicotinamide adenine dinucleotide  (cytosol)
   Genes: Campylobacter_ureolyticus_CIT007__.RAST.CDS.918

89. 6-methyl-trans-hept-2-enoyl-ACPNAD+ oxidoreductase (A-specific), EC 1.3.1.9
   6-methyl-trans-hept-2-enoyl-ACP + proton + Nicotinamide adenine dinucleotide - reduced → 6-methyl-heptanoyl-ACP + Nicotinamide adenine dinucleotide  (cytosol)
   Genes: Campylobacter_ureolyticus_CIT007__.RAST.CDS.918

90. enoyl-[acyl-carrier-protein] reductase (NADH) (n-C8:0), EC 1.3.1.9
   proton + Nicotinamide adenine dinucleotide - reduced + trans-Oct-2-enoyl-[acyl-carrier protein] → Nicotinamide adenine dinucleotide + Octanoyl-ACP (n-C8:0ACP)  (cytosol)
   Genes: Campylobacter_ureolyticus_CIT007__.RAST.CDS.918

91. 8-methyl-trans-non-2-enoyl-ACPNAD+ oxidoreductase (A-specific), EC 1.3.1.9
   8-methyl-trans-non-2-enoyl-ACP + proton + Nicotinamide adenine dinucleotide - reduced → 8-methyl-nonanoyl-ACP + Nicotinamide adenine dinucleotide  (cytosol)
   Genes: Campylobacter_ureolyticus_CIT007__.RAST.CDS.918

92. Fatty-Acid- Coenzyme A Ligase (Tetradecanoate), EC 6.2.1.3
   ATP + Coenzyme A + tetradecanoate (n-C14:0) → AMP + Diphosphate + Tetradecanoyl-CoA (n-C14:0CoA)  (cytosol)
   Genes: Campylobacter_ureolyticus_CIT007__.RAST.CDS.1065

93. C160 Fatty Acid Activation, EC 6.2.1.3
   ATP + Coenzyme A + Hexadecanoate (n-C16:0) → AMP + Palmitoyl-CoA (n-C16:0CoA) + Diphosphate  (cytosol)
   Genes: Campylobacter_ureolyticus_CIT007__.RAST.CDS.1065

94. Fatty-Acid- Coenzyme A Ligase (Hexadecenoate)
   ATP + Coenzyme A + Hexadecenoate (n-C16:1) ⇌ AMP + Hexadecenoyl-CoA (n-C16:1CoA) + Diphosphate  (cytosol)
   Genes: Campylobacter_ureolyticus_CIT007__.RAST.CDS.1065

95. C180 Fatty Acid Activation, EC 6.2.1.3
   ATP + Coenzyme A + octadecanoate (n-C18:0) → AMP + Diphosphate + Stearoyl-CoA (n-C18:0CoA)  (cytosol)
   Genes: Campylobacter_ureolyticus_CIT007__.RAST.CDS.1065

96. C181 Fatty Acid Activation, EC 6.2.1.3
   ATP + Coenzyme A + octadecenoate (n-C18:1) → AMP + Octadecenoyl-CoA (n-C18:1CoA) + Diphosphate  (cytosol)
   Genes: Campylobacter_ureolyticus_CIT007__.RAST.CDS.1065

97. fatty-acid--CoA ligase (ANTEISO15), EC 6.2.1.3
   ATP + Coenzyme A + Fatty acid (Anteiso-C15:0) ⇌ fa4coa,Anteiso-C15:0 CoA Anteisopentadecanoyl-CoA + AMP + Diphosphate  (cytosol)
   Genes: Campylobacter_ureolyticus_CIT007__.RAST.CDS.1065

98. fatty-acid--CoA ligase (ANTEISO17), EC 6.2.1.3
   ATP + Coenzyme A + Fatty acid (Anteiso-C17:0) ⇌ fa12coa,Anteiso-C17:0 CoA Anteisoheptadecanoyl-CoA + AMP + Diphosphate  (cytosol)
   Genes: Campylobacter_ureolyticus_CIT007__.RAST.CDS.1065

99. fatty-acid--CoA ligase (ISO14), EC 6.2.1.3
   ATP + Coenzyme A + Fatty acid (Iso-C14:0) ⇌ AMP + fa1coa,Iso-C14:0 CoA Isotetradecanoyl-CoA + Diphosphate  (cytosol)
   Genes: Campylobacter_ureolyticus_CIT007__.RAST.CDS.1065

100. fatty-acid--CoA ligase (ISO15), EC 6.2.1.3
   ATP + Coenzyme A + Fatty acid (Iso-C15:0) ⇌ AMP + fa3coa,Iso-C15:0 CoA Isopentadecanoyl-CoA + Diphosphate  (cytosol)
   Genes: Campylobacter_ureolyticus_CIT007__.RAST.CDS.1065

101. fatty-acid--CoA ligase (ISO16), EC 6.2.1.3
   ATP + Coenzyme A + Fatty acid (iso-C16:0) ⇌ AMP + fa6coa,Iso-C16:0 CoA Isohexadecanoyl-CoA + Diphosphate  (cytosol)
   Genes: Campylobacter_ureolyticus_CIT007__.RAST.CDS.1065

102. fatty-acid--CoA ligase (ISO17), EC 6.2.1.3
   ATP + Coenzyme A + Fatty acid (Iso-C17:0) ⇌ AMP + fa11coa, Iso-C17:0 CoA Isoheptadecanoyl-CoA + Diphosphate  (cytosol)
   Genes: Campylobacter_ureolyticus_CIT007__.RAST.CDS.1065

Genes: Campylobacter_ureolyticus_CIT007__.RAST.CDS.1307, Campylobacter_ureolyticus_CIT007__.RAST.CDS.153, Campylobacter_ureolyticus_CIT007__.RAST.CDS.1274, Campylobacter_ureolyticus_CIT007__.RAST.CDS.1309, Campylobacter_ureolyticus_CIT007__.RAST.CDS.1306, Campylobacter_ureolyticus_CIT007__.RAST.CDS.918, Campylobacter_ureolyticus_CIT007__.RAST.CDS.1065